A KEGG organism pathway
Organism: Liquorilactobacillus nagelii (Prokaryotes > Bacteria > Bacilli > Liquorilactobacillus)
Projected from a reference pathway through KEGG orthologs, so not all of it need apply to this organism.

Reactions:
* 5-Oxopentanoate <=> Glutarate. 5-Oxopentanoate + NAD+ + H2O <=> Glutarate + NADH + H+ (R02401, EC 1.2.1.20). Catalysed by succinate-semialdehyde dehydrogenase / glutarate-semialdehyde dehydrogenase: BSQ50_00430, BSQ50_11430.
* Acetoacetyl-CoA => Acetyl-CoA. 2 Acetyl-CoA <=> CoA + Acetoacetyl-CoA (R00238, EC 2.3.1.9). Catalysed by acetyl-CoA C-acetyltransferase: BSQ50_09805.
* Enzyme N6-(dihydrolipoyl)lysine => Enzyme N6-(lipoyl)lysine. Enzyme N6-(dihydrolipoyl)lysine + NAD+ <=> Enzyme N6-(lipoyl)lysine + NADH + H+ (R07618, EC 1.8.1.4). Catalysed by dihydrolipoyl dehydrogenase: BSQ50_00260.

This pathway is Lysine degradation - Liquorilactobacillus nagelii.
KEGG pathway lng00310
Class: Metabolism > Amino acid metabolism
